Pathway: Pertussis - Usitatibacter rugosus
KEGG pathway uru05133
Organism: Usitatibacter rugosus (Prokaryotes > Bacteria > Betaproteobacteria > Usitatibacter)
Derived from the reference map by orthology, which does not show that the pathway is active here.
Class: Human Diseases > Infectious disease: bacterial

Pertussis, also known as whooping cough, is an acute respiratory infectious disease caused by a bacteria called Bordetella Pertussis. The characteristic symptoms are paroxysmal cough, inspiratory wheezing and post-tussive vomiting. Following the inhalation of respiratory secretions from an infected individual, bacteria enter the upper respiratory tract and adhere to epithelial cells. Several adhesion factors have been implicated: the filamentous hemagglutinin (FHA), fimbriae, and pertactin (Prn). Pertussis toxin (Ptx) and adenylate cyclase toxin (ACT) have been identified so far as major protein toxins of B. pertussis. PTX is a hexameric AB5-type exotoxin. Catalytic A subunit catalyzes the ADP-ribosylation of the Gi subunits of the heterotrimeric G protein, then inhibits multiple downstream pathways. ACT is able to penetrate the cytoplasmic membrane of host cells and becomes activated through the cleavage and the binding of calmodulin (CaM). Activated ACT converts ATP to cyclic AMP and subverts cellular signaling pathways.

Interactions and regulation (reference wiring, genes placed by orthology)
* Key: -> activation, -| inhibition, => induced expression, =| repressed expression, --- binding, -+- dissociation, ..> indirect effect, -/- lost interaction, ... state change.
* Magnesium sulfate is linked to rcsC_11 (relation type not given)
* Nicotinate is linked to rcsC_11 (relation type not given)

Genes
* DSM104443_01729: hypothetical protein [K07347]
* rcsC_11 (DSM104443_01717): Sensor histidine kinase RcsC [K07679; EC 2.7.13.3]
* tolC (DSM104443_00056): Outer membrane protein TolC [K12340]
